AGORA2 Neisseria mucosa C102: Lysine metabolism
Organism: Neisseria mucosa C102
12 reactions and 15 genes.
Reactions are grouped by the subsystem they have in other AGORA2 strains.

reaction | equation | compartment | EC | gene rule | PMID
Lysine biosynthesis AAA pathway 2/AcetylCoA to Lysine | N2-Acetyl-L-aminoadipyl-delta-phosphate + NADPH → N2-Acetyl-L-aminoadipate semialdehyde + NADP+ + phosphate | cytoplasm | - | HMPREF0604_RS05760 or WP_003747724.1 | -
N2-(D-1-carboxylethyl)-L-lysine:NADP+ oxidoreductase (L-lysine-forming) | H2O + Lysopine + NADP+ ⇌ H+ + L-lysine + NADPH + Pyruvate | cytoplasm | - | HMPREF0604_RS05580 or WP_003747647.1 | -
4-hydroxy-tetrahydrodipicolinate synthase | L-Aspartate 4-semialdehyde + Pyruvate ⇌ 4-hydroxy-tetrahydrodipicolinate + H2O + H+ | cytoplasm | - | 435832.3.839.peg | -
4-hydroxy-tetrahydrodipicolinate reductase | 4-hydroxy-tetrahydrodipicolinate + H+ + NADH ⇌ H2O + NAD+ + 2,3,4,5-Tetrahydrodipicolinate | cytoplasm | - | 435832.3.1961.peg | -
tetrahydrodipicolinate succinylase | H2O + Succinyl-CoA + 2,3,4,5-Tetrahydrodipicolinate → CoA + N-Succinyl-2-L-amino-6-oxoheptanedioate | cytoplasm | 2.3.1.117 | 435832.3.1957.peg | -
succinyldiaminopimelate transaminase | 2-Oxoglutarate + N-Succinyl-LL-2,6-diaminoheptanedioate ⇌ L-glutamate + N-Succinyl-2-L-amino-6-oxoheptanedioate | cytoplasm | 2.6.1.17 | 435832.3.1024_9.peg | -
N-acetyl-L,L-diaminopimelate deacetylase | H2O + N6-Acetyl-LL-2,6-diaminoheptanedioate ⇌ LL-2,6-Diaminoheptanedioate + Acetate | cytoplasm | 3.5.1.47 | 435832.3.35_17.peg | -
diaminopimelate epimerase | LL-2,6-Diaminoheptanedioate ⇌ meso-2,6-Diaminoheptanedioate | cytoplasm | 5.1.1.7 | HMPREF0604_RS00175 or WP_003745582.1 | -
diaminopimelate decarboxylase | meso-2,6-Diaminoheptanedioate + H+ → CO2 + L-lysine | cytoplasm | 4.1.1.20 | WP_003748232.1 or HMPREF0604_RS07075 | -
HMR 6975 | S-Adenosyl-L-methionine + Peptidyl-L-lysine → Protein N6-Methyl-L-Lysine + S-Adenosyl-L-homocysteine | cytoplasm | 2.1.1.43 | HMPREF0604_RS09230 | -
S-Adenosyl-L-Methionine:Cytochrome-C-L-Lysine N6-Methyltransferase | Protein N6-Methyl-L-Lysine + S-Adenosyl-L-methionine → Protein N6,N6-dimethyl-L-lysine + S-Adenosyl-L-homocysteine | cytoplasm | 2.1.1.43 | HMPREF0604_RS09230 | -
succinyl-diaminopimelate desuccinylase | H2O + N-Succinyl-LL-2,6-diaminoheptanedioate → LL-2,6-Diaminoheptanedioate + Succinate | cytoplasm | 3.5.1.18 | 435832.3.1742.peg | -

Genes: 435832.3.1961.peg, 435832.3.839.peg, HMPREF0604_RS05760, WP_003747724.1, HMPREF0604_RS05580, WP_003747647.1, 435832.3.35_17.peg, WP_003748232.1, HMPREF0604_RS07075, HMPREF0604_RS00175, WP_003745582.1, HMPREF0604_RS09230, 435832.3.1742.peg, 435832.3.1024_9.peg, 435832.3.1957.peg